L-tyrosine biosynthesis in Fusarium flagelliforme

Class: Amino-acid biosynthesis. Proteins placed by automatic annotation (unreviewed entries).

Sub-pathway: (4-hydroxyphenyl)pyruvate from prephenate (NADP(+) route)
Step 1 of 1: prephenate dehydrogenase (NADP(+)) (EC 1.3.1.13). Genes: FIE12Z_2076 (A0A395N197)
  prephenate + NADP(+) = 3-(4-hydroxyphenyl)pyruvate + CO2 + NADPH [RHEA:21640]
